Galactose metabolism in Leptotrichia buccalis C-1013-b

Class: Carbohydrate metabolism. Proteins placed by automatic annotation (unreviewed entries).

Member: galactokinase (EC 2.7.1.6). Genes: galK (Lebu_1499, C7NB42)
  alpha-D-galactose + ATP = alpha-D-galactose 1-phosphate + ADP + H(+) [RHEA:13553]
Member: UDP-glucose--hexose-1-phosphate uridylyltransferase (EC 2.7.7.12). Genes: galT (Lebu_1498, C7NB41)
  alpha-D-galactose 1-phosphate + UDP-alpha-D-glucose = alpha-D-glucose 1-phosphate + UDP-alpha-D-galactose [RHEA:13989]
Member: UDP-glucose 4-epimerase (EC 5.1.3.2). Genes: Lebu_1942 (C7NCF9)
  UDP-alpha-D-glucose = UDP-alpha-D-galactose [RHEA:22168]
